Ligand: zen2
Organism: Drosophila melanogaster
Protein name: Protein zerknuellt 2

Receptors in cell-cell communication lists:
- Glut1 (Glucose transporter type 1): listed by FlyPhoneDB2; other; moderate rank; prediction